# Protein modification > glycosylation > N-linked glycosylation > complex N-glycan maturation > N-acetylglucosamine transferase (GnT-I)

Organism: Medicago truncatula
Source: MapMan bin assignment (PLAZA 5.0)

Genes assigned to this bin (2):
- Medtr3g118520
- Medtr3g118525

Identifier: 18.1.1.6.5
Parent bin: Protein modification > glycosylation > N-linked glycosylation > complex N-glycan maturation
